5-phospho-alpha-D-ribose 1-diphosphate biosynthesis in Nonomuraea diastatica

Class: Metabolic intermediate biosynthesis. Proteins placed by automatic annotation (unreviewed entries).

Sub-pathway: 5-phospho-alpha-D-ribose 1-diphosphate from D-ribose 5-phosphate (route I)
Step 1 of 1: ribose-phosphate diphosphokinase (EC 2.7.6.1). Genes: prs (E1294_43210, A0A4R4W2H0), prs (E1294_09400, A0A4R4WZE9)
  D-ribose 5-phosphate + ATP = 5-phospho-alpha-D-ribose 1-diphosphate + AMP + H(+) [RHEA:15609]
